L-kynurenine degradation in Paraburkholderia lacunae

Class: Amino-acid degradation. Proteins placed by automatic annotation (unreviewed entries).

Sub-pathway: L-alanine and anthranilate from L-kynurenine
Step 1 of 1: kynureninase (EC 3.7.1.3). Genes: kynU (DLM46_01320, A0A370NG15)
  3-hydroxy-L-kynurenine + H2O = 3-hydroxyanthranilate + L-alanine + H(+) [RHEA:25143]
  L-kynurenine + H2O = anthranilate + L-alanine + H(+) [RHEA:16813]
